Ergothioneine biosynthesis in Labedaea rhizosphaerae

Class: Amino-acid biosynthesis. Proteins placed by automatic annotation (unreviewed entries).

Member: glutamate--cysteine ligase (EC 6.3.2.2). Genes: egtA (EV186_108187, A0A4R6RYM6)
  L-cysteine + L-glutamate + ATP = gamma-L-glutamyl-L-cysteine + ADP + phosphate + H(+) [RHEA:13285]
Member: L-histidine N(alpha)-methyltransferase (EC 2.1.1.44); gamma-glutamyl hercynylcysteine S-oxide hydrolase (EC 3.5.1.118). Genes: egtC (EV186_108189, A0A4R6S078)
  L-histidine + 3 S-adenosyl-L-methionine = hercynine + 3 S-adenosyl-L-homocysteine + 3 H(+) [RHEA:38471]
  gamma-L-glutamyl-hercynylcysteine S-oxide + H2O = S-(hercyn-2-yl)-L-cysteine S-oxide + L-glutamate [RHEA:42684]
Member: gamma-glutamyl hercynylcysteine S-oxide synthase (EC 1.14.99.50). Genes: egtB (EV186_108188, A0A4R6S079)
  gamma-L-glutamyl-L-cysteine + hercynine + O2 = gamma-L-glutamyl-hercynylcysteine S-oxide + H2O [RHEA:42672]
